A KEGG organism pathway
Organism: Macaca mulatta (rhesus monkey) (Eukaryotes > Animals > Mammals > Primates)
Genes are placed on KEGG's reference pathway by orthology. The organism may not use every step.

[Interactions and regulation (reference wiring, genes placed by orthology)]
PAN2 binds PAN3.
PABPC4L group (PABPC4L, PABPC5, PABPC1, PABPC1L2B, PABPC3, PABPC1L, PABPC4, 106995243 [PABPC], 114675563 [PABPC], 708443 [PABPC]) binds BTG2 group (BTG2, TOB1, TOB2, BTG4, BTG1, BTG3).
PABPC4L group activates PAN3 by binding.
PABPC4L group activates CNOT7/CNOT8.

[Genes]
100430850: ATP-dependent 6-phosphofructokinase, platelet type [K00850; EC 2.7.1.11]
PFKM (707806): ATP-dependent 6-phosphofructokinase, muscle type isoform X1 [K00850; EC 2.7.1.11]
PFKL (722173): ATP-dependent 6-phosphofructokinase, liver type isoform X1 [K00850; EC 2.7.1.11]
PFKP (722330): ATP-dependent 6-phosphofructokinase, platelet type isoform X1 [K00850; EC 2.7.1.11]
PNPT1 (718973): polyribonucleotide nucleotidyltransferase 1, mitochondrial isoform X1 [K00962; EC 2.7.7.8]
PNLDC1 (707835): poly(A)-specific ribonuclease PNLDC1 isoform X1 [K01148; EC 3.1.13.4]
PARN (712984): poly(A)-specific ribonuclease PARN isoform X3 [K01148; EC 3.1.13.4]
694593: alpha-enolase [K01689; EC 4.2.1.11]
704931: alpha-enolase-like [K01689; EC 4.2.1.11]
ENO1 (709378): enolase 1, (alpha) [K01689; EC 4.2.1.11]
ENO2 (714208): gamma-enolase [K01689; EC 4.2.1.11]
ENO3 (721589): beta-enolase isoform X1 [K01689; EC 4.2.1.11]
TENT4B (694589): terminal nucleotidyltransferase 4A isoform X4 [K03514; EC 2.7.7.19]
TENT4A (713853): non-canonical poly(A) RNA polymerase PAPD7 [K03514; EC 2.7.7.19]
EXOSC9 (707368): exosome complex component RRP45 [K03678]
EXOSC2 (715960): exosome complex component RRP4 [K03679]
EXOSC3 (716347): exosome complex component RRP40 [K03681]
HSPA9 (714506): stress-70 protein, mitochondrial [K04043]
693438: 60 kDa heat shock protein, mitochondrial [K04077; EC 5.6.1.7]
HSPD1 (698024): 60 kDa heat shock protein, mitochondrial [K04077; EC 5.6.1.7]
EXOSC1 (706097): exosome complex component CSL4 [K07573]
CNOT4 (708011): CCR4-NOT transcription complex subunit 4 isoform X2 [K10643; EC 2.3.2.27]
EXOSC4 (700012): exosome complex component RRP41 [K11600]
PAN2 (712478): PAN2-PAN3 deadenylation complex catalytic subunit PAN2 isoform X1 [K12571; EC 3.1.13.4]
PAN3 (711494): PAN2-PAN3 deadenylation complex subunit PAN3 isoform X1 [K12572]
CNOT3 (693292): CCR4-NOT transcription complex subunit 3 isoform X1 [K12580]
CNOT7 (702192): CCR4-NOT transcription complex subunit 7 [K12581]
CNOT8 (714813): CCR4-NOT transcription complex subunit 8 [K12581]
DCPS (717749): LOW QUALITY PROTEIN: m7GpppX diphosphatase [K12584; EC 3.6.1.59]
DIS3 (694048): exosome complex exonuclease RRP44 isoform X2 [K12585; EC 3.1.13.-]
EXOSC8 (695071): exosome complex component RRP43 [K12586]
EXOSC6 (712669): exosome complex component MTR3 [K12587]
EXOSC7 (714624): exosome complex component RRP42 isoform X1 [K12589]
EXOSC5 (705203): exosome complex component RRP46 [K12590]
EXOSC10 (714153): exosome component 10 [K12591; EC 3.1.13.-]
C1D (698450): nuclear nucleic acid-binding protein C1D [K12592]
MPHOSPH6 (714335): M-phase phosphoprotein 6 [K12593]
ZCCHC7 (716658): zinc finger CCHC domain-containing protein 7 [K12597]
MTREX (706419): exosome RNA helicase MTR4 [K12598; EC 5.6.2.6]
SKIC2 (715987): helicase SKI2W isoform X1 [K12599; EC 5.6.2.6]
SKIC3 (698247): tetratricopeptide repeat protein 37 isoform X1 [K12600]
SKIC8 (709971): WD repeat-containing protein 61 [K12602]
CNOT6L (697981): CCR4-NOT transcription complex subunit 6-like [K12603; EC 3.1.13.4]
CNOT6 (716286): CCR4-NOT transcription complex subunit 6 [K12603; EC 3.1.13.4]
CNOT1 (712880): CCR4-NOT transcription complex subunit 1 isoform X1 [K12604]
CNOT2 (718501): CCR4-NOT transcription complex subunit 2 [K12605]
CNOT9 (701978): CCR4-NOT transcription complex subunit 9 isoform X1 [K12606]
CNOT10 (704986): CCR4-NOT transcription complex subunit 10 isoform X1 [K12607]
DCP1A (694198): mRNA-decapping enzyme 1A [K12610; EC 3.-.-.-]
DCP1B (708089): mRNA-decapping enzyme 1B isoform X1 [K12611; EC 3.-.-.-]
DCP2 (694225): m7GpppN-mRNA hydrolase [K12613; EC 3.6.1.62]
DDX6 (701441): probable ATP-dependent RNA helicase DDX6 [K12614; EC 5.6.2.7]
EDC3 (709182): enhancer of mRNA-decapping protein 3 [K12615]
EDC4 (701393): enhancer of mRNA-decapping protein 4 isoform X1 [K12616]
PATL1 (699207): protein PAT1 homolog 1 isoform X2 [K12617]
XRN1 (714497): 5'-3' exoribonuclease 1 isoform X2 [K12618; EC 3.1.13.-]
XRN2 (700934): 5'-3' exoribonuclease 2 isoform X1 [K12619; EC 3.1.13.-]
LSM1 (699754): U6 snRNA-associated Sm-like protein LSm1 isoform X1 [K12620]
LSM2 (715592): U6 snRNA-associated Sm-like protein LSm2 [K12621]
LSM3 (701060): U6 snRNA-associated Sm-like protein LSm3 [K12622]
LSM4 (720192): U6 snRNA-associated Sm-like protein LSm4 [K12623]
LSM5 (693550): U6 snRNA-associated Sm-like protein LSm5 [K12624]
702299: U6 snRNA-associated Sm-like protein LSm5 [K12624]
LSM6 (703226): U6 snRNA-associated Sm-like protein LSm6 [K12625]
LSM7 (721486): U6 snRNA-associated Sm-like protein LSm7 [K12626]
LSM8 (708569): LSM8 homolog, U6 small nuclear RNA associated [K12627]
106995243: polyadenylate-binding protein 1-like 2 [K13126]
114675563: LOW QUALITY PROTEIN: polyadenylate-binding protein 1-like [K13126]
PABPC4L (695433): polyadenylate-binding protein 4-like [K13126]
PABPC5 (696409): polyadenylate-binding protein 5 [K13126]
PABPC1 (705847): polyadenylate-binding protein 1 [K13126]
PABPC1L2B (705906): polyadenylate-binding protein 1-like 2 [K13126]
708443: polyadenylate-binding protein 1 [K13126]
PABPC3 (708617): polyadenylate-binding protein 3 [K13126]
PABPC1L (711882): polyadenylate-binding protein 1-like [K13126]
PABPC4 (716083): polyadenylate-binding protein 4 isoform X1 [K13126]
DHX36 (708112): ATP-dependent DNA/RNA helicase DHX36 isoform X1 [K14442; EC 5.6.2.6]
BTG2 (703168): protein BTG2 [K14443]
TOB1 (706873): protein Tob1 [K14443]
TOB2 (707216): protein Tob2 [K14443]
BTG4 (709946): protein BTG4 [K14443]
BTG1 (710112): protein BTG1 [K14443]
BTG3 (710579): protein BTG3 [K14443]
NUDT16 (717914): U8 snoRNA-decapping enzyme [K16855; EC 3.6.1.62, 3.6.1.64]
717946: U8 snoRNA-decapping enzyme-like isoform X2 [K16855; EC 3.6.1.62, 3.6.1.64]
DIS3L (710238): DIS3-like exonuclease 1 [K18681; EC 3.1.13.-]

Name of this pathway: RNA degradation - Macaca mulatta (rhesus monkey)
KEGG pathway mcc03018
Class: Genetic Information Processing > Folding, sorting and degradation

The correct processing, quality control and turnover of cellular RNA molecules are critical to many aspects in the expression of genetic information. In eukaryotes, two major pathways of mRNA decay exist and both pathways are initiated by poly(A) shortening of the mRNA. In the 5' to 3' pathway, this is followed by decapping which then permits the 5' to 3' exonucleolytic degradation of transcripts. In the 3' to 5' pathway, the exosome, a large multisubunit complex, plays a key role. The exosome exists in archaeal cells, too. In bacteria, endoribonuclease E, a key enzyme involved in RNA decay and processing, organizes a protein complex called degradosome. RNase E or R interacts with the phosphate-dependent exoribonuclease polynucleotide phosphorylase, DEAD-box helicases, and additional factors in the RNA-degrading complex.
